Methionine and cysteine metabolism in Enterococcus asini ATCC 700915
Subsystem of AGORA2 Enterococcus asini ATCC 700915, a genome-scale metabolic model of Enterococcus asini ATCC 700915, version 2.01. It holds 19 reactions and 25 genes.

- 5 Methyltetrahydropteroyltri L glutamate + S-Adenosyl-L-homocysteine + proton <=> S-Adenosyl-L-methionine + Tetrahydropteroyltri L glutamate in the cytosol. Methyltransferase (EC 2.1.1.-), encoded by g.30358.CDS.1774. MetaNetX MNXR29256.
- S-Adenosyl-L-homocysteine + Water <=> Adenosine + L-homocysteine in the cytosol. Adenosylhomocysteinase (EC 3.3.1.1), encoded by g.30358.CDS.943. MetaNetX MNXR578.
- O-Acetyl-L-homoserine + Reduced thioredoxin + thiosulfate(2-) <=> Acetate + proton + L-homocysteine + Sulfite + Oxidized thioredoxin in the cytosol. O-Acetyl-L-homoserine acetate-lyase (EC 2.5.1.49), encoded by 1158606.3.peg.1347 or 1158606.3.peg.1711. MetaNetX MNXR93985.
- O-Acetyl-L-serine + Reduced thioredoxin + thiosulfate(2-) <=> Acetate + L-cysteine + proton + Sulfite + Oxidized thioredoxin in the cytosol. cysteine synthase (Thiosulfate) (EC 2.5.1.47), encoded by 1158606.3.peg.954. MetaNetX MNXR82091.
- L-Methionine Sulfoxide + Reduced thioredoxin <=> Water + L-methionine + Oxidized thioredoxin in the cytosol. L-methionine-S-oxide reductase, reversible (EC 1.8.4.13, 1.8.4.14), encoded by g.30358.CDS.1404. MetaNetX MNXR83306.
- ATP + Water + L-methionine => S-Adenosyl-L-methionine + hydrogenphosphate + Diphosphate in the cytosol. Methionine Adenosyltransferase (EC 2.5.1.6), encoded by g.30358.CDS.193. Rhea 21083; KEGG R00177; MetaNetX MNXR101407.
- L-homocysteine + L-serine => L-cystathionine + Water in the cytosol. Cystathionine Beta-Synthase (EC 4.2.1.22), encoded by 1158606.4.2312_5.peg. Rhea 10115; KEGG R01290; MetaNetX MNXR97019.
- L-cystathionine + Water => L-homocysteine + Ammonium + Pyruvate in the cytosol. cystathionine b-lyase (EC 4.4.1.8), encoded by 1158606.4.1313_12.peg. MetaNetX MNXR93712.
- 5-Methyltetrahydrofolate + L-homocysteine => proton + L-methionine + 5,6,7,8-Tetrahydrofolate in the cytosol. Methionine Synthase (EC 2.1.1.13), encoded by 1158606.4.1197.peg. Rhea 11175; KEGG R00946; MetaNetX MNXR101481.
- 5 Methyltetrahydropteroyltri L glutamate + L-homocysteine => L-methionine + Tetrahydropteroyltri L glutamate in the cytosol. 5 methyltetrahydropteroyltriglutamate homocysteine S methyltransferase (EC 2.1.1.14), encoded by 1158606.4.1487_18.peg. MetaNetX MNXR7613.
- S-Adenosyl-L-homocysteine + Water <=> Adenine + S-Ribosyl-L-homocysteine in the cytosol. S-adenosylhomocysteine nucleosidase reversible (EC 3.2.2.9), encoded by g.30358.CDS.1466 and g.30358.CDS.1466. MetaNetX MNXR579.
- S-Ribosyl-L-homocysteine => 4,5-dihydroxy-2,3-pentanedione + L-homocysteine in the cytosol. S-ribosylhomocysteine cleavage enzyme (EC 4.4.1.21), encoded by g.30358.CDS.496. MetaNetX MNXR4623.
- O-Acetyl-L-homoserine + Hydrogen sulfide => Acetate + proton + L-homocysteine in the cytosol. O-acetylhomoserine (thiol)-lyase (EC 2.5.1.49), encoded by 1158606.4.1272.peg or 1158606.4.1645.peg. MetaNetX MNXR30666.
- L-homoserine + Succinyl-CoA => Coenzyme A + O-Succinyl-L-homoserine in the cytosol. homoserine O-succinyltransferase (EC 2.3.1.46), encoded by 1158606.4.1646.peg. MetaNetX MNXR3051.
- Hydrogen sulfide + O-Succinyl-L-homoserine => proton + L-homocysteine + Succinate in the cytosol. O-succinylhomoserine lyase (H2S), irreversible (EC 4.2.99.9), encoded by g.30358.CDS.1905 or g.30358.CDS.1818. MetaNetX MNXR32404.
- 3-Mercaptolactate + Nicotinamide adenine dinucleotide <=> proton + 3-mercaptopyruvate + Nicotinamide adenine dinucleotide - reduced in the cytosol. 3-Mercaptolactate:NAD+ Oxidoreductase (EC 1.1.1.27), encoded by g.30358.CDS.1110 or g.30358.CDS.950. MetaNetX MNXR69411.
- Acetyl-CoA + L-serine => O-Acetyl-L-serine + Coenzyme A in the cytosol. Serine acetyltransferase (EC 2.3.1.30), encoded by 1158606.4.1281_3.peg or 1158606.4.1930_4.peg or 1158606.4.769_1.peg. MetaNetX MNXR4808.
- O-Acetyl-L-serine + Hydrogen sulfide => Acetate + L-cysteine + proton in the cytosol. cysteine synthase (EC 2.5.1.47), encoded by 1158606.4.2312_5.peg. MetaNetX MNXR30965.
- L-serine => Ammonium + Pyruvate in the cytosol. L-Serine Ammonia-Lyase Ec:4.3.1.17, encoded by g.30358.CDS.115 and g.30358.CDS.218. MetaNetX MNXR84190.